Lipid IV(A) biosynthesis in Thiohalocapsa marina

Class: Glycolipid biosynthesis. Proteins placed by automatic annotation (unreviewed entries).

Sub-pathway: lipid IV(A) from (3R)-3-hydroxytetradecanoyl-[acyl-carrier-protein] and UDP-N-acetyl-alpha-D-glucosamine
Step 1 of 6: acyl-[acyl-carrier-protein]--UDP-N-acetylglucosamine O-acyltransferase (EC 2.3.1.129). Genes: lpxA (F2Q65_10865, A0A5M8FIU3)
  a (3R)-hydroxyacyl-[ACP] + UDP-N-acetyl-alpha-D-glucosamine = a UDP-3-O-[(3R)-3-hydroxyacyl]-N-acetyl-alpha-D-glucosamine + holo-[ACP] [RHEA:67812]
Step 2 of 6: UDP-3-O-acyl-N-acetylglucosamine deacetylase (EC 3.5.1.108). Genes: lpxC (F2Q65_04365, A0A5M8FP01)
  a UDP-3-O-[(3R)-3-hydroxyacyl]-N-acetyl-alpha-D-glucosamine + H2O = a UDP-3-O-[(3R)-3-hydroxyacyl]-alpha-D-glucosamine + acetate [RHEA:67816]
Step 4 of 6: UDP-2,3-diacylglucosamine diphosphatase (EC 3.6.1.54). Genes: lpxH (F2Q65_11350, A0A5M8FJ71)
  UDP-2-N,3-O-bis[(3R)-3-hydroxytetradecanoyl]-alpha-D-glucosamine + H2O = 2-N,3-O-bis[(3R)-3-hydroxytetradecanoyl]-alpha-D-glucosaminyl 1-phosphate + UMP + 2 H(+) [RHEA:25213]
Step 6 of 6: tetraacyldisaccharide 4'-kinase (EC 2.7.1.130). Genes: lpxK (F2Q65_07255, A0A5M8FR29)
  a lipid A disaccharide + ATP = a lipid IVA + ADP + H(+) [RHEA:67840]
